Pantothenate and CoA biosynthesis in Hymenobacter sp. APR13
Subsystem of KBase model GCF_000737515.1, a genome-scale metabolic model of Hymenobacter sp. APR13. It holds 9 reactions and 5 genes.
The model file names no subsystems; reactions are grouped by the subsystem or pathway that their identifiers have in BiGG, VMH, KEGG or MetaCyc, so a group may be only a fragment of its pathway.

- ATP + PAN <-> ADP + H+ + 4-phosphopantothenate in the cytosol. ATP:pantothenate 4'-phosphotransferase (EC 2.7.1.33), encoded by N008_RS07960.
- CTP + L-Cysteine + 4-phosphopantothenate -> PPi + CMP + 2 H+ + (R)-4'-Phosphopantothenoyl-L-cysteine in the cytosol. (R)-4'-Phosphopantothenate:L-cysteine ligase (EC 6.3.2.5), encoded by N008_RS03615.
- H+ + (R)-4'-Phosphopantothenoyl-L-cysteine -> CO2 + Phosphopantetheine in the cytosol. N-[(R)-4'-Phosphopantothenoyl]-L-cysteine carboxy-lyase (EC 4.1.1.36), encoded by N008_RS03615.
- ATP + Phosphopantetheine <-> PPi + Dephospho-CoA in the cytosol. ATP:pantetheine-4'-phosphate adenylyltransferase (EC 2.7.7.3), encoded by N008_RS14605.
- ATP + Dephospho-CoA -> ADP + CoA + H+ in the cytosol. ATP:dephospho-CoA 3'-phosphotransferase (EC 2.7.1.24), encoded by N008_RS07565.
- 2 H+ + Phosphopantetheine + apo-ACP -> H2O + ACP in the cytosol. [Acyl-carrier-protein] 4'-pantetheine-phosphohydrolase (EC 3.1.4.14), no gene assigned.
- ATP + L-Cysteine + 4-phosphopantothenate -> PPi + AMP + 2 H+ + (R)-4'-Phosphopantothenoyl-L-cysteine in the cytosol. (R)-4'-Phosphopantothenate:L-cysteine ligase (EC 6.3.2.5, 6.3.2.51), encoded by N008_RS03615.
- H2O + 3-Methyl-2-oxobutanoate + 5-10-Methylenetetrahydrofolate <-> Tetrahydrofolate + 2-Dehydropantoate in the cytosol. 5,10-Methylenetetrahydrofolate:3-methyl-2-oxobutanoate hydroxymethyltransferase (EC 2.1.2.11), encoded by N008_RS12620.
- NADPH + H+ + 2-Dehydropantoate -> NADP + Pantoate in the cytosol. (R)-Pantoate:NADP+ 2-oxidoreductase (EC 1.1.1.169), no gene assigned.

Genes: N008_RS03615, N008_RS07565, N008_RS14605, N008_RS07960, N008_RS12620